Glutathione metabolism in Trichoderma guizhouense

Class: Sulfur metabolism. Proteins placed by automatic annotation (unreviewed entries).

Member: gamma-glutamyltransferase (EC 2.3.2.2); glutathione gamma-glutamate hydrolase (EC 3.4.19.13). Genes: A0O28_0089390 (A0A1T3CUN9)
  an N-terminal (5-L-glutamyl)-[peptide] + an alpha-amino acid = 5-L-glutamyl amino acid + an N-terminal L-alpha-aminoacyl-[peptide] [RHEA:23904]
  glutathione + H2O = L-cysteinylglycine + L-glutamate [RHEA:28807]
  an S-substituted glutathione + H2O = an S-substituted L-cysteinylglycine + L-glutamate [RHEA:59468]
Member: glutathione gamma-glutamate hydrolase (EC 3.4.19.13); gamma-glutamyltransferase (EC 2.3.2.2). Genes: A0O28_0098700 (A0A1T3CRA9)
  an S-substituted glutathione + H2O = an S-substituted L-cysteinylglycine + L-glutamate [RHEA:59468]
  an N-terminal (5-L-glutamyl)-[peptide] + an alpha-amino acid = 5-L-glutamyl amino acid + an N-terminal L-alpha-aminoacyl-[peptide] [RHEA:23904]
  glutathione + H2O = L-cysteinylglycine + L-glutamate [RHEA:28807]
